Cofactor and Prosthetic Group Biosynthesis in Pelobacter acetylenicus DSM 3246
Subsystem of EMBL GEMs Pelobacter acetylenicus DSM 3246, a genome-scale metabolic model of Pelobacter acetylenicus DSM 3246. It holds 108 reactions and 105 genes.
The model file names no subsystems; reactions are grouped by the subsystem or pathway that their identifiers have in BiGG, VMH, KEGG or MetaCyc, so a group may be only a fragment of its pathway.

reaction | equation | compartment | EC | gene rule | PMID
ADCL: 4-aminobenzoate synthase | 4-amino-4-deoxychorismate => 4-Aminobenzoate + H+ + Pyruvate | cytosol | 4.1.3.38 | WP_083558436.1 or WP_083558477.1 | -
DHPS2: Dihydropteroate synthase | 4-Aminobenzoate + 6-hydroxymethyl-dihydropterin pyrophosphate => Dihydropteroate + Diphosphate | cytosol | 2.5.1.15 | WP_083558842.1 | -
DHFS: Dihydrofolate synthase | ATP + Dihydropteroate + L-Glutamate => ADP + 7,8-Dihydrofolate + H+ + Phosphate | cytosol | 6.3.2.17 | WP_072285977.1 | -
DHFR: Dihydrofolate reductase | 7,8-Dihydrofolate + H+ + NADPH <=> NADP+ + 5,6,7,8-Tetrahydrofolate | cytosol | 1.5.1.3 | WP_072286862.1 | -
DXPS: 1-deoxy-D-xylulose 5-phosphate synthase | Glyceraldehyde 3-phosphate + H+ + Pyruvate => CO2 + 1-deoxy-D-xylulose 5-phosphate | cytosol | 2.2.1.7 | WP_072287633.1 | -
DXPRIi: 1-deoxy-D-xylulose reductoisomerase | 1-deoxy-D-xylulose 5-phosphate + H+ + NADPH => 2-C-methyl-D-erythritol 4-phosphate + NADP+ | cytosol | 1.1.1.267 | - | -
MEPCT: 2-C-methyl-D-erythritol 4-phosphate cytidylyltransferase | 2-C-methyl-D-erythritol 4-phosphate + CTP + H+ => 4-(cytidine 5'-diphospho)-2-C-methyl-D-erythritol + Diphosphate | cytosol | 2.7.7.60 | WP_072286615.1 | -
CDPMEK: 4-(cytidine 5'-diphospho)-2-C-methyl-D-erythritol kinase | 4-(cytidine 5'-diphospho)-2-C-methyl-D-erythritol + ATP => 2-phospho-4-(cytidine 5'-diphospho)-2-C-methyl-D-erythritol + ADP + H+ | cytosol | 2.7.1.148 | WP_072285424.1 | -
MECDPS: 2-C-methyl-D-erythritol 2,4-cyclodiphosphate synthase | 2-phospho-4-(cytidine 5'-diphospho)-2-C-methyl-D-erythritol => 2-C-methyl-D-erythritol 2,4-cyclodiphosphate + CMP | cytosol | 4.6.1.12 | - | -
MECDPDH2: 2C-methyl-D-erythritol 2,4 cyclodiphosphate dehydratase | 2-C-methyl-D-erythritol 2,4-cyclodiphosphate + NADH => 1-hydroxy-2-methyl-2-(E)-butenyl 4-diphosphate + H2O + NAD+ | cytosol | - | WP_072286294.1 | -
DMPPS: 1-hydroxy-2-methyl-2-(E)-butenyl 4-diphosphate reductase (dmpp) | H+ + 1-hydroxy-2-methyl-2-(E)-butenyl 4-diphosphate + NADH => Dimethylallyl diphosphate + H2O + NAD+ | cytosol | 1.17.1.2 | WP_072287854.1 or WP_072287855.1 | -
DMATT: Dimethylallyltranstransferase | Dimethylallyl diphosphate + Isopentenyl diphosphate => Geranyl diphosphate + Diphosphate | cytosol | 2.5.1.1 | WP_072285406.1 or WP_072287632.1 | -
GRTT: Geranyltranstransferase | Geranyl diphosphate + Isopentenyl diphosphate => Farnesyl diphosphate + Diphosphate | cytosol | 2.5.1.10 | WP_072285406.1 or WP_072287632.1 | -
OCTDPS: Octaprenyl pyrophosphate synthase | Farnesyl diphosphate + 5 Isopentenyl diphosphate => All-trans-Octaprenyl diphosphate + 5 Diphosphate | cytosol | 2.5.1.90 | WP_072285406.1 | -
DHNAOT4: 1,4-dihydroxy-2-naphthoate octaprenyltransferase | 1,4-Dihydroxy-2-naphthoate + H+ + All-trans-Octaprenyl diphosphate => 2-Demethylmenaquinol 8 + CO2 + Diphosphate | cytosol | 2.5.1.74 | - | -
AMMQLT8: S-adenosylmethione:2-demthylmenaquinole methyltransferase (menaquinone 8) | 2-Demethylmenaquinol 8 + S-Adenosyl-L-methionine => S-Adenosyl-L-homocysteine + H+ + Menaquinol 8 | cytosol | 2.1.1.163 | WP_072285629.1 or WP_072287704.1 or WP_083558708.1 | -
UDCPDPS: Undecaprenyl diphosphate synthase | Farnesyl diphosphate + 8 Isopentenyl diphosphate => 8 Diphosphate + Undecaprenyl diphosphate | cytosol | 2.5.1, 2.5.1.31, 2.5.1. | WP_072287886.1 | -
IPDDI: Isopentenyl-diphosphate D-isomerase | Isopentenyl diphosphate <=> Dimethylallyl diphosphate | cytosol | 5.3.3.2 | WP_072287640.1 | -
IPDPS: 1-hydroxy-2-methyl-2-(E)-butenyl 4-diphosphate reductase (ipdp) | H+ + 1-hydroxy-2-methyl-2-(E)-butenyl 4-diphosphate + NADH => H2O + Isopentenyl diphosphate + NAD+ | cytosol | 1.17.1.2 | WP_072287854.1 or WP_072287855.1 | -
PDX5PS: Pyridoxine 5'-phosphate synthase | 1-deoxy-D-xylulose 5-phosphate + NAD+ + O-Phospho-4-hydroxy-L-threonine => CO2 + H+ + 2 H2O + NADH + Pyridoxine 5'-phosphate + Phosphate | cytosol | - | WP_072285713.1 and WP_072288064.1 | -
PDX5POi: Pyridoxine 5'-phosphate oxidase | O2 + Pyridoxine 5'-phosphate => Hydrogen peroxide + Pyridoxal 5'-phosphate | cytosol | 1.4.3.5 | WP_072287002.1 | -
ALATA_D2: D-alanine transaminase | D-Alanine + Pyridoxal 5'-phosphate => Pyridoxamine 5'-phosphate + Pyruvate | cytosol | - | - | -
PYAM5PO: Pyridoxamine 5'-phosphate oxidase | H2O + O2 + Pyridoxamine 5'-phosphate => Hydrogen peroxide + Ammonium + Pyridoxal 5'-phosphate | cytosol | 1.4.3.5 | WP_072287002.1 | -
THZPSN: Thiazole phosphate synthesis | ATP + L-Cysteine + 1-deoxy-D-xylulose 5-phosphate + L-Tyrosine => 4-Methyl-5-(2-phosphoethyl)-thiazole + L-Alanine + AMP + CO2 + H+ + H2O + Diphosphate + 4-Hydroxy-benzyl alcohol | cytosol | - | WP_072286136.1 or WP_072287684.1 | -
TMPPP: Thiamine-phosphate diphosphorylase | 2-Methyl-4-amino-5-hydroxymethylpyrimidine diphosphate + 4-Methyl-5-(2-phosphoethyl)-thiazole + H+ => Diphosphate + Thiamin monophosphate | cytosol | 2.5.1.3 | WP_072287182.1 | -
TMPK: Thiamine-phosphate kinase | ATP + Thiamin monophosphate => ADP + Thiamine diphosphate | cytosol | 2.7.4.16 | WP_072286549.1 | -
THZPSN3: Thiazole phosphate synthesis | ATP + Dehydroglycine + 1-deoxy-D-xylulose 5-phosphate + H+ + IscS with bound sulfur + NADPH => 4-Methyl-5-(2-phosphoethyl)-thiazole + AMP + CO2 + 2 H2O + IscS sulfur acceptor protein + NADP+ + Diphosphate | cytosol | - | - | -
ICYSDS: ISC Cysteine desulfuration | L-Cysteine + IscS sulfur acceptor protein => L-Alanine + IscS with bound sulfur | cytosol | - | WP_072286539.1 or WP_072287839.1 | -
I2FE2SR: ISC [2Fe-2S] regeneration | [2Fe-1S] desulfurated iron-sulfur cluster + IscS with bound sulfur + IscU scaffold protein => 4 H+ + IscS sulfur acceptor protein + IscU with bound [2Fe-2S] cluster | cytosol | - | (WP_072286538.1 and WP_072286539.1) or (WP_072286538.1 and WP_072287839.1) | -
I2FE2SS2: ISC [2Fe-2S] Synthesis II | FADH2 + 2 Fe2+ + 2 IscS with bound sulfur + IscU with bound [2Fe-2S] cluster => FAD + 6 H+ + 2 IscS sulfur acceptor protein + IscU with two bound [2Fe-2S] clusters | cytosol | - | (WP_072286538.1 and WP_072286539.1) or (WP_072286538.1 and WP_072287839.1) | -
I4FE4SR: ISC [4Fe-4S] Reduction | FADH2 + 2 H+ + IscU with two bound [2Fe-2S] clusters => FAD + IscU with bound [4Fe-4S] cluster | cytosol | - | WP_072286555.1 or (WP_072286538.1 and WP_072286539.1) or (WP_072286538.1 and WP_072287839.1) | -
I4FE4ST: ISC [4Fe-4S] Transfer | 4 H+ + IscU with bound [4Fe-4S] cluster => [4Fe-4S] iron-sulfur cluster + IscU scaffold protein | cytosol | - | (WP_072286538.1 and WP_072286539.1) or (WP_072286538.1 and WP_072287839.1) | -
FESD1s: Iron-sulfur cluster damage (peroxide, spontaneous) | 2 [4Fe-4S] iron-sulfur cluster + 2 H+ + Hydrogen peroxide => 2 [3Fe-4S] damaged iron-sulfur cluster + 2 Fe3+ + 2 H2O | cytosol | - | none (spontaneous) | -
FESR: Iron-sulfur cluster repair | [3Fe-4S] damaged iron-sulfur cluster + Fe2+ => [4Fe-4S] iron-sulfur cluster | cytosol | - | WP_072286371.1 | -
LIPOS: Lipoate synthase | [4Fe-4S] iron-sulfur cluster + 2 S-Adenosyl-L-methionine + H+ + NAD+ + Octanoate (protein bound) => [2Fe-2S] iron-sulfur cluster + 2 5'-Deoxyadenosine + 2 Fe2+ + Lipoate (protein bound) + 2 L-Methionine + NADH | cytosol | - | WP_072286784.1 | -
BTS5: Biotin synthase | [2Fe-2S] iron-sulfur cluster + S-Adenosyl-L-methionine + Dethiobiotin => [2Fe-1S] desulfurated iron-sulfur cluster + Biotin + 5'-Deoxyadenosine + H+ + L-Methionine | cytosol | - | WP_072287492.1 | -
BTS3r: Biotin synthase | Dethiobiotin + 2 Sulfur <=> Biotin + Hydrogen sulfide | cytosol | 2.8.1.6 | WP_072287683.1 | -
5DOAN: 5'-deoxyadenosine nuclosidase | 5'-Deoxyadenosine + H2O => 5'-deoxyribose + Adenine | cytosol | - | - | -
FCLT: Ferrochelatase | Fe2+ + Protoporphyrin => 2 H+ + Protoheme | cytosol | 4.99.1.1 | WP_072287988.1 | -
SHCHF: Sirohydrochlorin ferrochelatase | Fe2+ + Sirohydrochlorin => 3 H+ + Siroheme | cytosol | 4.99.1.4 | WP_072287202.1 or WP_083558565.1 | -
I2FE2ST: ISC [2Fe-2S] Transfer | 4 H+ + IscU with bound [2Fe-2S] cluster => [2Fe-2S] iron-sulfur cluster + IscU scaffold protein | cytosol | - | (WP_072286538.1 and WP_072286539.1) or (WP_072286538.1 and WP_072287839.1) | -
MOADSUx: MoaD sulfuration (nadh, assumed) | IscS with bound sulfur + MoaD Protein with bound AMP + NADH => AMP + IscS sulfur acceptor protein + MoaD Protein with thiocarboxylate + NAD+ | cytosol | - | (WP_072286306.1 and WP_072286539.1) or (WP_072286306.1 and WP_072287839.1) | -
MPTS: Molybdopterin synthase | Cyclic pyranopterin monophosphate + Cu2+ + 2 MoaD Protein with thiocarboxylate => 5 H+ + 2 MoaD Protein with carboxylate + Molybdopterin | cytosol | - | WP_072286306.1 and WP_072287928.1 | -
MPTSS: Molybdopterin synthase sulfurylase | ATP + H+ + MoaD Protein with carboxylate => MoaD Protein with bound AMP + Diphosphate | cytosol | - | WP_072286460.1 or WP_072286713.1 | -
MPTAT: Molybdopterin adenylyltransferase | ATP + H+ + Molybdopterin => Adenylated molybdopterin + Diphosphate | cytosol | 2.7.7.75 | WP_072287927.1 | -
BMOCOS: Bis-molybdenum cofactor synthase | Molybdenum cofactor + Adenylated molybdopterin => AMP + Bis-molybdenum cofactor + Cu2+ | cytosol | - | WP_072502116.1 or WP_083558403.1 | -
BMOGDS1: Bis-molybdopterin guanine dinucleotide synthase (single GDP) | Bis-molybdenum cofactor + GTP + H+ => Bis-molybdopterin mono-guanine dinucleotide + Diphosphate | cytosol | - | WP_072285465.1 or WP_072287819.1 | -
BMOGDS2: Bis-molybdopterin guanine dinucleotide synthase | Bis-molybdopterin mono-guanine dinucleotide + GTP + H+ => Bis-molybdopterin guanine dinucleotide + Diphosphate | cytosol | - | WP_072285465.1 or WP_072287819.1 | -
MOCOS: Molybdenum cofactor synthase | 2 H+ + Molybdate + Adenylated molybdopterin => AMP + Cu2+ + H2O + Molybdenum cofactor | cytosol | - | WP_072502116.1 or WP_083558403.1 | -
AMMQT8_2: S-adenosylmethione:2-demethylmenaquinone methyltransferase | 2-Demethylmenaquinone 8 + S-Adenosyl-L-methionine => S-Adenosyl-L-homocysteine + H+ + Menaquinone 8 | cytosol | - | WP_072287704.1 | -
AMPMS: 4-amino-2-methyl-5-phosphomethylpyrimidine synthetase | 5-amino-1-(5-phospho-D-ribosyl)imidazole + H2O => 4-Amino-2-methyl-5-phosphomethylpyrimidine + 2 Formate + 4 H+ | cytosol | - | WP_072286776.1 | -
PMPK: Phosphomethylpyrimidine kinase | 4-Amino-2-methyl-5-phosphomethylpyrimidine + ATP => 2-Methyl-4-amino-5-hydroxymethylpyrimidine diphosphate + ADP | cytosol | 2.7.4.7 | WP_072287182.1 | -
AMPMS2: 4-amino-2-methyl-5-phosphomethylpyrimidine synthetase | 5-amino-1-(5-phospho-D-ribosyl)imidazole + H2O + NAD+ => 4-Amino-2-methyl-5-phosphomethylpyrimidine + 2 Formate + 3 H+ + NADH | cytosol | - | WP_072286776.1 or WP_072287181.1 | -
ASP1DC: Aspartate 1-decarboxylase | L-Aspartate + H+ => Beta-Alanine + CO2 | cytosol | 4.1.1.15 | WP_072287810.1 | -
PANTS: Pantothenate synthase | Beta-Alanine + ATP + (R)-Pantoate => AMP + H+ + (R)-Pantothenate + Diphosphate | cytosol | 6.3.2.1 | WP_072287811.1 | -
PNTK: Pantothenate kinase | ATP + (R)-Pantothenate => D-4'-Phosphopantothenate + ADP + H+ | cytosol | 2.7.1.33 | WP_072287931.1 | -
ASPO6: L-aspartate oxidase | L-Aspartate + O2 => H+ + Hydrogen peroxide + Iminoaspartate | cytosol | 1.4.3.16 | - | -
QULNS: Quinolinate synthase | Dihydroxyacetone phosphate + Iminoaspartate => 2 H2O + Phosphate + Quinolinate | cytosol | 2.5.1.72 | WP_072286622.1 | -
NNDPR: Nicotinate-nucleotide diphosphorylase (carboxylating) | 2 H+ + 5-Phospho-alpha-D-ribose 1-diphosphate + Quinolinate => CO2 + Nicotinate D-ribonucleotide + Diphosphate | cytosol | 2.4.2.19 | WP_072287933.1 or WP_072288177.1 | -
CPMPS: Cyclic pyranopterin monophosphate synthase | GTP + H2O => Cyclic pyranopterin monophosphate + Diphosphate | cytosol | 4.1.99.18 | (WP_072286856.1 and WP_072288151.1) or (WP_072286856.1 and WP_083558504.1) or (WP_072286856.1 and WP_083558643.1) | -
DB4PS: 3,4-Dihydroxy-2-butanone-4-phosphate synthase | D-Ribulose 5-phosphate => 3,4-dihydroxy-2-butanone 4-phosphate + Formate + H+ | cytosol | 4.1.99.12 | WP_072285853.1 or WP_072287484.1 | -
RBFSa: Riboflavin synthase | 4-(1-D-Ribitylamino)-5-aminouracil + 3,4-dihydroxy-2-butanone 4-phosphate => 6,7-Dimethyl-8-(1-D-ribityl)lumazine + 2 H2O + Phosphate | cytosol | 2.5.1.78 | WP_072287483.1 and WP_072287485.1 | -
RBFSb: Riboflavin synthase | 2 6,7-Dimethyl-8-(1-D-ribityl)lumazine => 4-(1-D-Ribitylamino)-5-aminouracil + Riboflavin | cytosol | 2.5.1.9 | WP_072287483.1 and WP_072287485.1 | -
RBFK: Riboflavin kinase | ATP + Riboflavin => ADP + FMN + H+ | cytosol | 2.7.1.26 | WP_072287246.1 | -
FMNAT: FMN adenylyltransferase | ATP + FMN + H+ => FAD + Diphosphate | cytosol | 2.7.7.2 | WP_072287246.1 | -
FMNRx: FMN reductase | FMN + H+ + NADH => Reduced FMN + NAD+ | cytosol | 1.5.1.42 | WP_072285538.1 | -
E4PD: Erythrose 4-phosphate dehydrogenase | D-Erythrose 4-phosphate + H2O + NAD+ <=> 4-Phospho-D-erythronate + 2 H+ + NADH | cytosol | 1.2.1.72 | WP_072286261.1 or WP_072287395.1 | -
PERD: Erythronate 4-phosphate (4per) dehydrogenase | 4-Phospho-D-erythronate + NAD+ <=> H+ + NADH + 2-Oxo-3-hydroxy-4-phosphobutanoate | cytosol | 1.1.1.290 | WP_072286646.1 | -
OHPBAT: O-Phospho-4-hydroxy-L-threonine:2-oxoglutarate aminotransferase | L-Glutamate + 2-Oxo-3-hydroxy-4-phosphobutanoate <=> 2-Oxoglutarate + O-Phospho-4-hydroxy-L-threonine | cytosol | 2.6.1.52 | WP_072286849.1 | -
GDPDPK: GDP diphosphokinase | ATP + GDP => AMP + H+ + Guanosine 3',5'-bis(diphosphate) | cytosol | 2.7.6.5 | WP_072285630.1 or WP_072287357.1 | -
PPGPPDP: Guanosine-3',5'-bis(diphosphate) 3'-diphosphatase | H2O + Guanosine 3',5'-bis(diphosphate) => GDP + Diphosphate | cytosol | 3.1.7.2 | WP_072285630.1 or WP_072287471.1 | -
GTHOr: Glutathione oxidoreductase | Oxidized glutathione + H+ + NADPH <=> 2 Reduced glutathione + NADP+ | cytosol | 1.8.1.7 | - | -
GTPCI: GTP cyclohydrolase I | GTP + H2O => 2-Amino-4-hydroxy-6-(erythro-1,2,3-trihydroxypropyl)dihydropteridine triphosphate + Formate + H+ | cytosol | 3.5.4.16 | WP_083558856.1 | -
DNTPPA: Dihydroneopterin triphosphate pyrophosphatase | 2-Amino-4-hydroxy-6-(erythro-1,2,3-trihydroxypropyl)dihydropteridine triphosphate + H2O => Dihydroneopterin monophosphate + H+ + Diphosphate | cytosol | 3.6.1.67 | WP_072286352.1 or WP_072286828.1 or WP_072287073.1 or WP_072288010.1 or WP_083558707.1 | -
DNMPPA: Dihydroneopterin monophosphate dephosphorylase | Dihydroneopterin monophosphate + H2O => Dihydroneopterin + Phosphate | cytosol | 3.6.1.- | WP_072287073.1 or WP_072288010.1 | -
DHNPA2r: Dihydroneopterin aldolase reversible | Dihydroneopterin <=> 6-hydroxymethyl dihydropterin + Glycolaldehyde | cytosol | 4.1.2.25 | WP_072286457.1 | -
HPPK2: 6-hydroxymethyl-dihydropterin pyrophosphokinase | 6-hydroxymethyl dihydropterin + ATP => 6-hydroxymethyl-dihydropterin pyrophosphate + AMP + H+ | cytosol | 2.7.6.3 | WP_072288044.1 | -
GTPCII2: GTP cyclohydrolase II (25drapp) | GTP + 3 H2O => 2,5-Diamino-6-(ribosylamino)-4-(3H)-pyrimidinone 5'-phosphate + Formate + 2 H+ + Diphosphate | cytosol | 3.5.4.25 | WP_072287484.1 | -
DHPPDA2: Diaminohydroxyphosphoribosylaminopryrimidine deaminase (25drapp) | 2,5-Diamino-6-(ribosylamino)-4-(3H)-pyrimidinone 5'-phosphate + H+ + H2O => 5-Amino-6-(5'-phosphoribosylamino)uracil + Ammonium | cytosol | 3.5.4.26 | WP_072288162.1 | -
APRAUR: 5-amino-6-(5-phosphoribosylamino)uracil reductase | 5-Amino-6-(5'-phosphoribosylamino)uracil + H+ + NADPH => 5-Amino-6-(5'-phosphoribitylamino)uracil + NADP+ | cytosol | 1.1.1.193 | WP_072288162.1 | -
PMDPHT: Pyrimidine phosphatase | 5-Amino-6-(5'-phosphoribitylamino)uracil + H2O => 4-(1-D-Ribitylamino)-5-aminouracil + Phosphate | cytosol | 3.1.3.- | - | -
GTPDPK: GTP diphosphokinase | ATP + GTP => AMP + Guanosine 3'-diphosphate 5'-triphosphate + H+ | cytosol | 2.7.6.5 | WP_072285630.1 or WP_072287357.1 | -
GDPTPDP: Guanosine 3'-diphosphate 5'-triphosphate 3'-diphosphatase | Guanosine 3'-diphosphate 5'-triphosphate + H2O => GTP + Diphosphate | cytosol | 3.1.7.2 | WP_072285630.1 or WP_072287471.1 | -
HMPK1: Hydroxymethylpyrimidine kinase (ATP) | 4-Amino-5-hydroxymethyl-2-methylpyrimidine + ATP => 4-Amino-2-methyl-5-phosphomethylpyrimidine + ADP + H+ | cytosol | 2.7.1.49 | WP_072287182.1 | -
LIPOCT: Lipoyl(octanoyl) transferase | H+ + Octanoyl-ACP (n-C8:0ACP) => Acyl carrier protein + Octanoate (protein bound) | cytosol | - | WP_072286788.1 | -
MOHMT: 3-methyl-2-oxobutanoate hydroxymethyltransferase | 3-Methyl-2-oxobutanoate + H2O + 5,10-Methylenetetrahydrofolate => 2-Dehydropantoate + 5,6,7,8-Tetrahydrofolate | cytosol | 2.1.2.11 | WP_072287812.1 | -
DPR: 2-dehydropantoate 2-reductase | 2-Dehydropantoate + H+ + NADPH => NADP+ + (R)-Pantoate | cytosol | 1.1.1.169 | WP_072286935.1 | -
NADDP: NAD diphosphatase | H2O + NAD+ => AMP + 2 H+ + NMN | cytosol | 3.6.1.9 | WP_072288128.1 or WP_083568941.1 | -
NADK: NAD kinase | ATP + NAD+ => ADP + H+ + NADP+ | cytosol | 2.7.1.23 | WP_072287119.1 | -
NADS1: NAD synthase (nh3) | ATP + Deamino-NAD+ + Ammonium => AMP + H+ + NAD+ + Diphosphate | cytosol | 6.3.1.5 | WP_072287201.1 or WP_072287753.1 or WP_083558491.1 | -
NNAM: Nicotinamidase | H2O + Nicotinamide => Nicotinate + Ammonium | cytosol | 3.5.1.19 | WP_072287495.1 | -
NAMNPP: Nicotinic acid mononucleotide pyrophosphorylase | ATP + H2O + Nicotinate + 5-Phospho-alpha-D-ribose 1-diphosphate => ADP + Nicotinate D-ribonucleotide + Phosphate + Diphosphate | cytosol | 6.3.4.21 | WP_072285624.1 | -
PPCDC: Phosphopantothenoylcysteine decarboxylase | N-((R)-4-Phosphopantothenoyl)-L-cysteine + H+ => CO2 + Pantetheine 4'-phosphate | cytosol | 4.1.1.36 | WP_072285428.1 | -
PTPATi: Pantetheine-phosphate adenylyltransferase | ATP + H+ + Pantetheine 4'-phosphate => Dephospho-CoA + Diphosphate | cytosol | 2.7.7.3 | WP_072287676.1 | -
DPCOAK: Dephospho-CoA kinase | ATP + Dephospho-CoA => ADP + CoA + H+ | cytosol | 2.7.1.24 | WP_072285961.1 | -
TYRL: Tyrosine lyase | S-Adenosyl-L-methionine + NADPH + L-Tyrosine => P-Cresol + 5'-Deoxyadenosine + Dehydroglycine + H+ + L-Methionine + NADP+ | cytosol | 4.1.99.19 | WP_072286136.1 | -
CPPPGO: Coproporphyrinogen oxidase (O2 required) | Coproporphyrinogen III + 2 H+ + O2 => 2 CO2 + 2 H2O + Protoporphyrinogen IX | cytosol | 1.3.3.3 | WP_072286702.1 or WP_072286955.1 | -
PPPGO: Protoporphyrinogen oxidase (aerobic) | 1.5 O2 + Protoporphyrinogen IX => 3 H2O + Protoporphyrin | cytosol | 1.3.3.4 | WP_083558497.1 | -
CPPPGO2: Oxygen Independent coproporphyrinogen-III oxidase | 2 S-Adenosyl-L-methionine + Coproporphyrinogen III => 2 CO2 + 2 5'-Deoxyadenosine + 2 L-Methionine + Protoporphyrinogen IX | cytosol | 1.3.99.22 | WP_072286955.1 or WP_072287449.1 | -
G1SAT: Glutamate-1-semialdehyde aminotransferase | L-Glutamate 1-semialdehyde <=> 5-Amino-4-oxopentanoate | cytosol | 5.4.3.8 | WP_072286475.1 | -
PPBNGS: Porphobilinogen synthase | 2 5-Amino-4-oxopentanoate => H+ + 2 H2O + Porphobilinogen | cytosol | 4.2.1.24 | WP_072286492.1 | -
HMBS: Hydroxymethylbilane synthase | H2O + 4 Porphobilinogen => Hydroxymethylbilane + 4 Ammonium | cytosol | 4.3.1.8 | WP_072286494.1 | -
UPP3S: Uroporphyrinogen-III synthase | Hydroxymethylbilane => H2O + Uroporphyrinogen III | cytosol | 4.2.1.75 | WP_072286493.1 | -
UPP3MT: Uroporphyrinogen methyltransferase | 2 S-Adenosyl-L-methionine + Uroporphyrinogen III => 2 S-Adenosyl-L-homocysteine + Dihydrosirohydrochlorin + H+ | cytosol | 2.1.1.107 | WP_072286493.1 or WP_072287202.1 | -
SHCHD2: Sirohydrochlorin dehydrogenase (NAD) | Dihydrosirohydrochlorin + NAD+ => H+ + NADH + Sirohydrochlorin | cytosol | 1.3.1.76 | WP_072287202.1 or WP_083558565.1 | -
UPPDC1: Uroporphyrinogen decarboxylase (uroporphyrinogen III) | 4 H+ + Uroporphyrinogen III => 4 CO2 + Coproporphyrinogen III | cytosol | 4.1.1.37 | WP_072285948.1 | -
GLUTRR: Glutamyl-tRNA reductase | L-Glutamyl-tRNA(Glu) + H+ + NADPH => L-Glutamate 1-semialdehyde + NADP+ + TRNA (Glu) | cytosol | 1.2.1.70 | WP_072286495.1 | -
GLUTRS: Glutamyl-tRNA synthetase | ATP + L-Glutamate + TRNA (Glu) => AMP + L-Glutamyl-tRNA(Glu) + Diphosphate | cytosol | 6.1.1.24 | WP_072286238.1 or WP_072502051.1 | -